Cholesterol biosynthesis in Hirondellea gigas

Class: Steroid biosynthesis. Proteins placed by automatic annotation (unreviewed entries).

Member: diphosphomevalonate decarboxylase (EC 4.1.1.33). Genes: A0A6A7GCT7
  (R)-5-diphosphomevalonate + ATP = isopentenyl diphosphate + ADP + CO2 + phosphate [RHEA:23732]
Member: 7-dehydrocholesterol reductase (EC 1.3.1.21). Genes: A0A2P2HXE9, A0A2R5L2P0, A0A6A7FQE8
  cholesterol + NADP(+) = 7-dehydrocholesterol + NADPH + H(+) [RHEA:23984]
  7-dehydrodesmosterol + NADPH + H(+) = desmosterol + NADP(+) [RHEA:46740]
Other members. Genes: A0A2P2IE40, A0A6A7G960
